Organism: Arabidopsis thaliana
Source: MapMan bin assignment (PLAZA 5.0)

TKL kinase superfamily (584):
BAM3, AT1G75640, AT1G56145, RIPK, AT1G72540, AT5G03350, SRF4, BIK1, AT1G67720, AT3G01300, SRF3, AT3G59110, NIK2, AT2G40860, AT4G36180, AT2G42960, PSKR2, AT4G39270, LYK4, CDL1, AT1G15530, AT1G34300, AT1G09440, AT5G63410, AT3G47110,
CRK37, AT4G27290, CRK38, HERK2, AT5G15080, SD2-5, BSK7, AT3G59730, PRK3, AT3G20530, AT3G47580, RPK1, STY46, AT3G57830, CRK32, AT1G66830, SOBIR1, PRK2A, SD1-13, AT5G39030, AT5G16590, GPK1, AT1G68400, AT3G53380, CRCK3,
AT3G07070, AT1G78530, CRK33, AT1G70110, AT4G31100, CCR2, AT2G25790, AT2G07180, RLK4, AT5G42120, AT5G11020, AT5G18500, AT1G61400, AT5G45840, AT5G59270, AT5G01950, AT4G03230, PERK14, BAM1, AT3G01490, AT1G61590, AT2G16250, AT5G10530, AT5G56790, AT3G03770,
AT4G25390, ARSK1, AT1G14390, AT5G41180, AT2G42290, CRK28, CRCK2, AT5G55830, ATSIK, AT5G63940, GSO1, LECRKA4.3, AT5G11850, AT3G24790, AT5G58950, AT1G16760, AT3G50230, BRI1, AT2G41970, AT1G11050, AT1G69730, AT1G56140, AT1G76360, AT1G53420, CRK26,
AT2G01210, AT1G12460, CRK21, AT3G23750, EMB1290, EFR, AT1G21590, AT3G45420, AT1G78940, AT5G20050, AT5G49760, ERL2, AT4G28350, AT1G53080, CRK7, SERK5, WAKL2, AT1G61370, CRLK1, AT5G61550, BSK6, CRK22, AT3G02810, SERK4, AT1G53070,
AT3G53810, PBS1, AT5G65500, AT2G19130, BSK2, AT3G06640, AT3G16530, AT5G35370, AT2G40270, SERK2, PERK6, AT3G15890, AT1G07650, WAK5, CCR4, AT5G37790, AT4G18950, AT2G41820, AT5G40540, CRK3, AT1G11410, PERK7, AT1G06700, AT5G57035, AT5G45780,
AT1G17540, AT4G01330, AT3G26700, AT1G34110, AT4G31170, HSL1, FEI2, AT4G27300, LECRKA4.2, AT1G74360, IKU2, AT1G04700, AT5G20310, AT1G35710, AT1G29730, AT1G61420, AT1G70250, VIK, AT5G58150, AT4G31230, AT5G61350, FER, AT2G43850, CRCK1, AT2G31800,
AT1G76370, PERK8, AT3G50730, AT3G45440, AT5G49470, AT3G55550, AT4G28670, AT1G34420, LYK3, AT1G11303, AT1G64210, CRK42, AT5G61560, HSL2, AT2G46850, CRK5, CCR1, PEPR1, PERK13, AT5G60270, AT5G50000, AT3G47090, RFO1, AT2G28590, AT1G19390,
CRK27, AT2G23200, CRK13, AT5G24010, AT1G80870, HERK1, WAK2, AT5G35380, AT5G57670, AT5G07620, XIP1, AT2G24130, AT1G07460, AT4G13190, AT5G35580, AT2G24360, AT3G28690, AT2G45590, AT2G43700, HAE, AT2G30940, AT5G67200, AT5G01890, WAKL10, LYK5,
BSK8, AT1G18390, AT5G43020, AT5G22050, AT3G25490, ER, AT5G24100, AT2G39110, CRK14, AT1G16260, STY17, AT5G48940, AT2G37050, AT4G25160, THE1, AT4G04960, AT2G24370, AT5G35960, BSK3, CTR1, AT2G07020, AT3G49060, PERK4, AT5G60320, CLV1,
AT1G11340, AT2G39360, CRLK2, AT5G01850, AT5G18610, PRK1, CRK40, AT1G16270, HLECRK, APK2A, CRK18, AT3G62220, AT5G46080, BSK9, PBL1, AT1G56720, AT3G21340, AT5G42440, AT5G03140, AT5G50180, BSK4, CRK39, AT2G26730, AT3G06620, AT4G22730,
CRK41, AT2G27060, AT1G63430, RKF3, AT1G77280, AT3G57120, PR5K, AT2G24230, AT3G08680, PERK12, AT4G26540, PRK6, AT3G06630, AT5G16500, AT1G25320, AT2G02780, GHR1, AT5G51770, AT1G53430, AT1G01540, CR4, AT2G28940, AT4G37250, PK1B, BSK11,
AT5G49750, LRR XI-23, AT4G10390, AT2G23450, AT1G11300, AT5G51560, AT4G34500, CRK31, AT5G48740, AT3G45430, Kin3, AT1G07870, RPK2, AT2G41890, AT1G61860, AT1G67510, AT3G46920, CRK36, BRL1, RKF1, WAK3, EDR1, AT1G24650, PTI1-4, PRK4,
CST, ANX2, AT5G58540, AT2G29250, AT2G33170, APK2B, AT2G19410, AT1G56130, SD1-29, AT1G70450, AT4G28650, CRK6, LecRK-I.9, AT1G72180, AT2G21480, AT1G61390, AT2G43690, AT5G57610, AT3G45330, AT2G23300, AT3G59750, AT1G55200, AT4G39110, AT5G60280, AT5G39000,
AT3G46760, CRK16, AT3G17410, AT5G56460, AT1G61360, AT1G11280, AT1G61500, AT5G25930, AT1G79570, AT3G58640, PEPR2, AT1G66880, AT3G28040, B120, AT5G62710, EMS1, AT2G45910, MOL1, ATN1, AT2G18890, AT5G61570, AT3G28450, AT5G01020, AT3G08870, AT3G20200,
AT4G35030, AT4G08850, AT1G60630, AT1G48220, AT5G58300, AT5G03320, AT1G56120, AT4G02420, AT2G30740, AT1G06840, AT4G23740, AT4G31250, SRF2, WAK1, AT3G53590, AT1G79620, WAKL1, AT5G49770, AT5G60310, AT3G47570, SRF7, CRK15, AT2G30730, LECRKA4.1, SARK,
PERK10, AT5G10290, SRF5, HT1, FEI1, AT2G29220, AT4G31110, CRK4, AT3G14840, BSK1, ASG5, AT2G17170, AT1G49730, BSK5, CRK10, CRK25, WAKL6, AT1G29740, AT3G09830, AT1G17910, AT3G15356, AT1G69790, AT4G29050, PERK5, AT1G61480,
AT5G63930, AT1G48210, CRK30, RBK1, NAK, CRK8, AT4G32250, AT3G19300, BRL3, AT5G10020, AT1G61490, RK1, AT1G22720, AT2G25220, AT3G45390, AT4G32000, AT4G02410, AT1G17230, AT2G16750, AT2G35050, AT3G24240, AT1G61610, AT5G56040, BAM2, AT5G26150,
AT2G36570, SSP, AT3G56050, STY8, TMK1, GSO2, PERK9, AT5G02070, AT3G58690, CRK34, AT4G02630, AT1G52540, AT5G39020, BAK1, AT5G65530, AT1G74490, AT3G24715, AT5G51270, AT2G23950, AT1G72460, AT5G63710, APK1A, AT3G45410, CCR3, MEE62,
AT5G38210, RUL1, AT4G02010, PERK3, AT1G69910, AT4G14780, AT1G64300, AT5G41730, AT1G69990, AT2G31010, CRK12, AT1G80640, CRK2, CRK24, CRK11, NIK3, BIR1, AT1G33260, AT1G24030, AT5G53320, AT3G53840, SERK1, PSY1R, CERK1, AT5G06940,
AT5G56890, CDG1, AT5G65600, MRH1, AT3G59350, AT1G25390, AT2G15300, AT1G53440, AT5G37450, AT5G14210, AT5G59260, RBK2, AT4G20790, RKF2, CRK29, AT5G18910, PRK5, AT5G12000, AT1G67890, ERL1, AT1G52310, AT1G27190, LYK2, AT1G70130, AT2G01820,
AT1G72760, AT1G61550, AT1G61430, AT4G23050, SRF6, ATMRK1, AT5G59700, AT3G22750, AT3G50720, PERK1, PERK11, AT1G62950, TMKL1, AT4G34220, AT3G59740, RLK902, PXY, NCRK, CRK19, AT4G24480, BSK10, ALE2, AT1G01450, AT5G24080, RKL1,
AT3G46930, FLS2, AT1G10850, AT4G18250, ANX1, SRF8, AT5G06740, AT4G17660, AT1G08590, BRL2, AT2G45340, AT5G07150, AT3G13690, AT5G38990, AT5G66710, AT5G47070, AT1G11330, WAK4, AT3G02880, AT5G66790, AT1G29720, IMK2, AT1G73660, NIK1, WAKL4,
AT3G56370, RLK, AT5G65240, AT1G18160, AT3G59830, WAKL5, AT5G49780, AT2G43230, PSKR1

Kinase (1):
- AT4G16970 (Protein kinase superfamily protein)

Kinase (1):
Haspin

Bifunctional kinase and mRNA endoribonuclease (3):
- IRE1-1 (inositol requiring 1-1)
- IRE1A (Endoribonuclease/protein kinase IRE1-like protein)
- AT3G11870 (Endoribonuclease/protein kinase IRE1-like protein)

Kinase (2):
- AT2G32850 (Protein kinase superfamily protein)
- PK3 (serine/threonine protein kinase 3)

Kinase (7):
NEK6, Nek7, NEK1, NEK5, NEK3, NEK4, NEK2

Kinase (2):
AT1G22870 AT1G71410

Kinase (1):
- PPK1 (putative protein kinase 1)

Kinase (7):
- AT1G33940 (Serine/Threonine-kinase ULK4-like protein)
- AT1G49180 (protein kinase family protein)
- AT2G37840 (Protein kinase superfamily protein)
- AT3G53930 (Protein kinase superfamily protein)
- AT3G61960 (Protein kinase superfamily protein)
- AT5G18700 (kinase family with ARM repeat domain-containing protein)
- FU (kinase family with ARM repeat domain-containing protein)

Kinase (1):
VPS15

Kinase (1):
WEE1

STE kinase superfamily (51):
- AT1G23700 (Protein kinase superfamily protein)
- AT1G70430 (Protein kinase superfamily protein)
- AT1G79640 (Protein kinase superfamily protein)
- AT3G15220 (Protein kinase superfamily protein)
- AT4G10730 (Protein kinase superfamily protein)
- AT4G14480 (Protein kinase superfamily protein)
- AT4G24100 (Protein kinase superfamily protein)
- AT5G14720 (Protein kinase superfamily protein)
- AT5G55560 (Protein kinase superfamily protein)
- ATMAP4K ALPHA1 (Protein kinase superfamily protein)
- MAP3KA (mitogen-activated protein kinase kinase kinase 3)
- MAPKKK13 (mitogen-activated protein kinase kinase kinase 13)
- MAPKKK14 (mitogen-activated protein kinase kinase kinase 14)
- MAPKKK15 (mitogen-activated protein kinase kinase kinase 15)
- MAPKKK16 (mitogen-activated protein kinase kinase kinase 16)
- MAPKKK17 (mitogen-activated protein kinase kinase kinase 17)
- MAPKKK18 (mitogen-activated protein kinase kinase kinase 18)
- MAPKKK19 (mitogen-activated protein kinase kinase kinase 19)
- MAPKKK20 (mitogen-activated protein kinase kinase kinase 20)
- MAPKKK21 (mitogen-activated protein kinase kinase kinase 21)
- MAPKKK5 (mitogen-activated protein kinase kinase kinase 5)
- MAPKKK6 (mitogen-activated protein kinase kinase kinase 6)
- MAPKKK7 (mitogen-activated protein kinase kinase kinase 7)
- MAPKKK9 (mitogen-activated protein kinase kinase kinase 9)
- MEK1 (MAP kinase/ ERK kinase 1)
- MEKK1 (MAPK/ERK kinase kinase 1)
- MEKK3 (MAPK/ERK kinase kinase 3)
- MKK10 (MAP kinase kinase 10)
- MKK2 (MAP kinase kinase 2)
- MKK3 (mitogen-activated protein kinase kinase 3)
- MKK4 (mitogen-activated protein kinase kinase 4)
- MKK5 (MAP kinase kinase 5)
- MKK6 (MAP kinase kinase 6)
- MKK7 (MAP kinase kinase 7)
- MKK8 (MAP kinase kinase 8)
- MKK9 (MAP kinase kinase 9)
- NP1 (NPK1-related protein kinase 1)
- NP2 (NPK1-related protein kinase 2)
- NP3 (NPK1-related protein kinase 3)
- SIK1 (Protein kinase superfamily protein)
- WNK1 (with no lysine (K) kinase 1)
- WNK10 (with no lysine (K) kinase 10)
- WNK2 (with no lysine (K) kinase 2)
- WNK3 (with no lysine (K) kinase 3)
- WNK4 (with no lysine (K) kinase 4)
- WNK5 (with no lysine (K) kinase 5)
- WNK6 (with no lysine (K) kinase 6)
- WNK7 (Protein kinase superfamily protein)
- WNK8 (with no lysine (K) kinase 8)
- WNK9 (Protein kinase superfamily protein)
- YDA (Protein kinase superfamily protein)

Kinase (1):
- TSL (Protein kinase superfamily protein)

Atypical kinase (3):
- AT2G24990 (Serine/threonine-protein kinase Rio1)
- AT3G51270 (protein serine/threonine kinase)
- AT5G37350 (Serine/threonine-protein kinase Rio1)

Atypical kinase (17):
- ABC1 (ABC transporter 1)
- ACDO1 (Protein kinase superfamily protein)
- AT1G11390 (Protein kinase superfamily protein)
- AT1G61640 (Protein kinase superfamily protein)
- AT1G65950 (Protein kinase superfamily protein)
- AT1G71810 (Protein kinase superfamily protein)
- AT1G79600 (Protein kinase superfamily protein)
- AT3G07700 (Protein kinase superfamily protein)
- AT3G24190 (Protein kinase superfamily protein)
- AT4G24810 (Protein kinase superfamily protein)
- AT5G05200 (Protein kinase superfamily protein)
- AT5G24810 (ABC1 family protein)
- AT5G24970 (Protein kinase superfamily protein)
- AT5G50330 (Protein kinase superfamily protein)
- ATATH8 (Protein kinase superfamily protein)
- ATH13 (ABC2 homolog 13)
- ATH9 (ABC2 homolog 9)

Bifunctional cGMP-dependent kinase and phosphatase (1):
- AT2G20050 (protein phosphatase 2C and cyclic nucleotide-binding/kinase domain-containing protein)

Tyrosine phosphatase (PTP) superfamily (8):
AT1G73820, AT3G44620, PFA-DSP1, PFA-DSP2, PFA-DSP3, PFA-DSP4, PFA-DSP5, PTP1

Serine/threonine phosphatase superfamily (117):
- ABI1 (Protein phosphatase 2C family protein)
- ABI2 (Protein phosphatase 2C family protein)
- AHG1 (Protein phosphatase 2C family protein)
- AT1G03590 (Protein phosphatase 2C family protein)
- AT1G03960 (Calcium-binding EF hand family protein)
- AT1G07160 (Protein phosphatase 2C family protein)
- AT1G09160 (Protein phosphatase 2C family protein)
- AT1G13460 (Protein phosphatase 2A regulatory B subunit family protein)
- AT1G16220 (Protein phosphatase 2C family protein)
- AT1G34750 (Protein phosphatase 2C family protein)
- AT1G43900 (Protein phosphatase 2C family protein)
- AT1G47380 (Protein phosphatase 2C family protein)
- AT1G48040 (Protein phosphatase 2C family protein)
- AT1G48120 (serine/threonine-protein phosphatase 7 long form-like protein)
- AT1G54450 (Calcium-binding EF-hand family protein)
- AT1G67820 (Protein phosphatase 2C family protein)
- AT1G68410 (Protein phosphatase 2C family protein)
- AT1G78200 (Protein phosphatase 2C family protein)
- AT1G79630 (Protein phosphatase 2C family protein)
- AT2G25070 (Protein phosphatase 2C family protein)
- AT2G30020 (Protein phosphatase 2C family protein)
- AT2G34740 (protein phosphatase 2C family protein)
- AT3G02750 (Protein phosphatase 2C family protein)
- AT3G05640 (Protein phosphatase 2C family protein)
- AT3G06670 (binding protein)
- AT3G12620 (Protein phosphatase 2C family protein)
- AT3G15260 (Protein phosphatase 2C family protein)
- AT3G16560 (Protein phosphatase 2C family protein)
- AT3G16800 (Protein phosphatase 2C family protein)
- AT3G17090 (Protein phosphatase 2C family protein)
- AT3G17250 (Protein phosphatase 2C family protein)
- AT3G21650 (Protein phosphatase 2A regulatory B subunit family protein)
- AT3G26020 (Protein phosphatase 2A regulatory B subunit family protein)
- AT3G51370 (Protein phosphatase 2C family protein)
- AT3G51470 (Protein phosphatase 2C family protein)
- AT3G54930 (Protein phosphatase 2A regulatory B subunit family protein)
- AT3G55050 (Protein phosphatase 2C family protein)
- AT3G62260 (Protein phosphatase 2C family protein)
- AT3G63320 (Protein phosphatase 2C family protein)
- AT3G63340 (kinase superfamily protein)
- AT4G08260 (Protein phosphatase 2C family protein)
- AT4G28400 (Protein phosphatase 2C family protein)
- AT4G31860 (Protein phosphatase 2C family protein)
- AT4G32950 (Protein phosphatase 2C family protein)
- AT4G33920 (Protein phosphatase 2C family protein)
- AT4G38520 (Protein phosphatase 2C family protein)
- AT5G01700 (Protein phosphatase 2C family protein)
- AT5G02760 (Protein phosphatase 2C family protein)
- AT5G06750 (Protein phosphatase 2C family protein)
- AT5G10740 (Protein phosphatase 2C family protein)
- AT5G10900 (Calcineurin-like metallo-phosphoesterase superfamily protein)
- AT5G17070 (serine/threonine-protein phosphatase 4 regulatory subunit-like protein)
- AT5G24940 (Protein phosphatase 2C family protein)
- AT5G25510 (Protein phosphatase 2A regulatory B subunit family protein)
- AT5G26010 (Protein phosphatase 2C family protein)
- AT5G27930 (Protein phosphatase 2C family protein)
- AT5G28850 (Calcium-binding EF-hand family protein)
- AT5G28900 (Calcium-binding EF-hand family protein)
- AT5G44090 (Calcium-binding EF-hand family protein)
- AT5G49390 (serine/threonine-protein phosphatase 4 regulatory subunit-like protein)
- AT5G53140 (Protein phosphatase 2C family protein)
- AT5G66080 (Protein phosphatase 2C family protein)
- ATB BETA (Protein phosphatase 2A, regulatory subunit PR55)
- ATB' ALPHA (Protein phosphatase 2A regulatory B subunit family protein)
- ATB' BETA (Protein phosphatase 2A regulatory B subunit family protein)
- ATB' DELTA (serine/threonine protein phosphatase 2A 55 kDa regulatory subunit B prime delta)
- ATB' GAMMA (Protein phosphatase 2A regulatory B subunit family protein)
- B ALPHA (protein phosphatase 2A 55 kDa regulatory subunit B alpha isoform)
- BSL1 (BRI1 suppressor 1 (BSU1)-like 1)
- BSL2 (BRI1 suppressor 1 (BSU1)-like 2)
- BSL3 (BRI1 suppressor 1 (BSU1)-like 3)
- BSU1 (Serine/threonine protein phosphatase family protein)
- DBP1 (DNA-binding protein phosphatase 1)
- FASS (tonneau 2 (TON2))
- FYPP1 (Calcineurin-like metallo-phosphoesterase superfamily protein)
- FYPP3 (flower-specific, phytochrome-associated protein phosphatase 3)
- HAB2 (homology to ABI2)
- HAI1 (PP2C protein (Clade A protein phosphatases type 2C))
- HAI2 (highly ABA-induced PP2C protein 2)
- HAI3 (highly ABA-induced PP2C protein 3)
- PAPP2C (phytochrome-associated protein phosphatase type 2C)
- PIA1
- PLL1 (poltergeist like 1)
- PLL2 (pol-like 2)
- PLL3 (pol-like 3)
- PLL4 (poltergeist like 4)
- PLL5 (pol-like 5)
- POL (Protein phosphatase 2C family protein)
- PP2A (serine/threonine protein phosphatase 2A)
- PP2A-1 (protein phosphatase 2A-2)
- PP2A-2 (protein phosphatase 2A-2)
- PP2A-3 (protein phosphatase 2A-3)
- PP2A-4 (protein phosphatase 2A-4)
- PP2AA2 (protein phosphatase 2A subunit A2)
- PP2AA3 (protein phosphatase 2A subunit A3)
- PP2C5 (phosphatase 2C5)
- PP2C52 (Protein phosphatase 2C family protein)
- PP2C74 (Protein phosphatase 2C family protein)
- PP2CA (protein phosphatase 2CA)
- PP2CG1 (Protein phosphatase 2C family protein)
- PP5.2 (protein phosphatase 5.2)
- PP7 (serine/threonine phosphatase 7)
- PPX1 (protein phosphatase X 1)
- PPX2 (protein phosphatase X 2)
- RCN1 (ARM repeat superfamily protein)
- SLP1 (Calcineurin-like metallo-phosphoesterase superfamily protein)
- SLP2
- TOPP1 (type one protein phosphatase 1)
- TOPP2 (type one serine/threonine protein phosphatase 2)
- TOPP3 (type one serine/threonine protein phosphatase 3)
- TOPP4 (type one serine/threonine protein phosphatase 4)
- TOPP5 (type one serine/threonine protein phosphatase 5)
- TOPP6 (type one serine/threonine protein phosphatase 6)
- TOPP7 (Calcineurin-like metallo-phosphoesterase superfamily protein)
- TOPP8 (Calcineurin-like metallo-phosphoesterase superfamily protein)
- TOPP9 (Calcineurin-like metallo-phosphoesterase superfamily protein)
- WIN2 (HOPW1-1-interacting 2)

Aspartate phosphatase superfamily (28):
- AT1G20320 (Haloacid dehalogenase-like hydrolase (HAD) superfamily protein)
- AT1G29770 (Haloacid dehalogenase-like hydrolase (HAD) superfamily protein)
- AT1G29780 (Haloacid dehalogenase-like hydrolase (HAD) superfamily protein)
- AT1G43600 (Haloacid dehalogenase-like hydrolase (HAD) superfamily protein)
- AT1G43610 (Haloacid dehalogenase-like hydrolase (HAD) superfamily protein)
- AT2G02290 (Haloacid dehalogenase-like hydrolase (HAD) superfamily protein)
- AT2G04930 (Haloacid dehalogenase-like hydrolase (HAD) superfamily protein)
- AT2G36540 (Haloacid dehalogenase-like hydrolase (HAD) superfamily protein)
- AT2G36550 (haloacid dehalogenase-like hydrolase family protein)
- AT3G17550 (Haloacid dehalogenase-like hydrolase (HAD) superfamily protein)
- AT3G19595 (Haloacid dehalogenase-like hydrolase (HAD) superfamily protein)
- AT3G29760 (Haloacid dehalogenase-like hydrolase (HAD) superfamily protein)
- AT3G55960 (Haloacid dehalogenase-like hydrolase (HAD) superfamily protein)
- AT4G06599 (ubiquitin family protein)
- AT4G26190 (Haloacid dehalogenase-like hydrolase (HAD) superfamily protein)
- AT5G23470 (Haloacid dehalogenase-like hydrolase (HAD) superfamily protein)
- AT5G45700 (Haloacid dehalogenase-like hydrolase (HAD) superfamily protein)
- AT5G54210 (Haloacid dehalogenase-like hydrolase (HAD) superfamily protein)
- CPL1 (C-terminal domain phosphatase-like 1)
- CPL2 (carboxyl-terminal domain (ctd) phosphatase-like 2)
- CPL3
- CPL4 (C-terminal domain phosphatase-like 4)
- CPL5 (RNA polymerase II carboxy-terminal domain phosphatase-like protein)
- EYA (eyes absent-like protein)
- SSP4 (SCP1-like small phosphatase 4)
- SSP4b (SCP1-like small phosphatase 4b)
- SSP5 (SCP1-like small phosphatase 5)
- TIM50 (Haloacid dehalogenase-like hydrolase (HAD) superfamily protein)

Dual-specifity phosphatase families (4):
- DSPTP1 (dual specificity protein phosphatase 1)
- PHS1
- IBR5 (indole-3-butyric acid response 5)
- MKP2 (MAPK phosphatase 2)

CMGC kinase superfamily (89):
AME3, AT1G03740, AT1G09600, AT1G13350, AT1G33770, AT1G53050, AT1G54610, AT1G57700, AT1G67580, AT1G71530, AT1G73450, AT1G73460, AT1G74330, AT2G17530, AT2G23070, AT2G40120, AT3G01085, AT3G05050, AT3G17750, AT3G25840, AT3G44850, AT3G53640, AT3G61160, AT4G10010, AT4G19110,
AT4G22940, AT4G35500, AT5G22840, AT5G44290, AT5G45430, AT5G50860, AT5G63370, ATMPK13, ATMPK8, ATSK12, BIN2, CAK1AT, CAK4, CDC2, cdc2cAt, CDKB1;1, CDKB1;2, CDKB2;1, CDKB2;2, CDKC2, CDKC;1, CDKD1;1, CDKD1;3, CDKE;1, CKA1,
CKA2, CKA3, CKB1, CKB2, CKB3, CKB4, FC1, FC2, GSK1, IBS1, MHK, MPK1, MPK10, MPK11, MPK12, MPK14, MPK15, MPK16, MPK17, MPK18, MPK19, MPK2, MPK20, MPK3, MPK4,
MPK5, MPK6, MPK7, MPK9, SK 11, SK13, SK32, SK41, SK42, SKdZeta, SRPK4, STN7, STN8, YAK1

CK kinase superfamily (19):
ckl3, ckl8, CKL2, CKI1, AT3G13670, ckl7, ADK1, AT5G18190, AT4G08800, AT3G03930, ckl4, CK1, CKL6, ckl10, AT3G03940, CKL13, AT2G25760, ckl5, ckl12

CAMK kinase superfamily (93):
SNRK2.7 CRK SNRK2.2 CPK5 AT5G21222 CDPK19 CPK19 CPK7 KING1 CPK23 CPK18 CIPK21 CIPK16 AT1G69800 CIPK2 CIPK15 KIN11 CPK26 CIPK7 CIPK12 CIPK8 SNRK2.9 CIPK20 CIPK23 CPK29
SNF4 PEPKR1 AT3G56760 CPK30 CDPK2 CIPK26 SnRK1.3 CPK2 AT3G49370 PPCK2 SIP1 CPK31 CRK1 GRIK1 CPK21 AKINBETA1 SNRK2.1 CIPK13 CDPK6 SNRK2.3 PEPKR2 CRK3 AT3G19100 CDPK1 CIPK5
OST1 GRIK2 SIP4 CIPK3 CPK28 AT1G49580 SNRK2.5 CPK20 CPK24 CPK25 PPCK1 CPK34 KIN10 CPK9 CPK16 CIPK4 CPK6 CPK27 CPK1 SR1 CPK13 CPK15 CIPK22 AT2G28060 CPK33
SIP3 SNRK2.10 CPK4 CIPK18 CIPK17 CIPK9 CPK32 CIPK19 CIPK1 CPK17 AT5G24430 SNRK2-8 CPK22 SNRK2.4 SOS2 CPK14 CIPK25 CDPK9

AGC kinase superfamily (38):
AGC1.5, AGC1.7, AGC2-1, AT1G03920, AT1G30640, AT1G45160, AT1G48490, AT2G19400, AT2G20470, AT2G36350, AT2G44830, AT3G10540, AT3G17850, AT3G23310, AT4G13000, AT4G14350, AT4G33080, AT5G03640, AT5G09890, AT5G40030, ATPK7, D6PK, D6PKL1, D6PKL2, IRE,
KIPK, PDK1, PHOT1, PHOT2, PID, PID2, PK1, RSH3, S6K2, UCN, UCNL, WAG1, WAG2

Kinase (3):
AUR2, AUR1, AUR3

Kinase (1):
- AT2G20635 (protein kinase and Mad3-BUB1-I domain-containing protein)

Kinase (1):
AT5G26110

MapMan bin: Protein modification > phosphorylation
Identifier: 18.4
Parent bin: Protein modification
Child terms with annotated genes: Protein modification > phosphorylation > TKL protein kinase superfamily (584); Protein modification > phosphorylation > protein kinase (CDC7) (1); Protein modification > phosphorylation > protein kinase (Haspin) (1); Protein modification > phosphorylation > bifunctional protein kinase and mRNA endoribonuclease (IRE) (3); Protein modification > phosphorylation > protein kinase (NAK) (2); Protein modification > phosphorylation > protein kinase (NEK) (7); Protein modification > phosphorylation > protein kinase (SCY1) (2); Protein modification > phosphorylation > protein kinase (TTK) (1); Protein modification > phosphorylation > protein kinase (ULK) (7); Protein modification > phosphorylation > protein kinase (VPS15) (1); Protein modification > phosphorylation > protein kinase (WEE) (1); Protein modification > phosphorylation > STE protein kinase superfamily (51); Protein modification > phosphorylation > protein kinase (TLK) (1); Protein modification > phosphorylation > atypical protein kinase (RIO) (3); Protein modification > phosphorylation > atypical protein kinase (ABC1) (17); Protein modification > phosphorylation > bifunctional cGMP-dependent protein kinase and phosphatase (PKG) (1); Protein modification > phosphorylation > protein tyrosine phosphatase (PTP) superfamily (8); Protein modification > phosphorylation > protein serine/threonine phosphatase superfamily (117); Protein modification > phosphorylation > protein aspartate phosphatase superfamily (28); Protein modification > phosphorylation > protein dual-specifity phosphatase families (4); Protein modification > phosphorylation > CMGC protein kinase superfamily (89); Protein modification > phosphorylation > CK protein kinase superfamily (19); Protein modification > phosphorylation > CAMK protein kinase superfamily (93); Protein modification > phosphorylation > AGC protein kinase superfamily (38); Protein modification > phosphorylation > protein kinase (Aurora) (3); Protein modification > phosphorylation > protein kinase (BUB) (1); Protein modification > phosphorylation > protein kinase (BUD32) (1)
